A/V-type ATP synthase in Thioalkalivibrio nitratireducens DSM 14787

Genome GCF_000321415.2 (Gammaproteobacteria); 7 of 8 orthologous groups present.

- NtpA, Archaeal/vacuolar-type H+-ATPase catalytic subunit A/Vma1 (COG1155; EC 7.1.2.2): TVNIR_RS18010 (WP_015260517.1, 599 aa)
- NtpB, Archaeal/vacuolar-type H+-ATPase subunit B/Vma2 (COG1156; EC 7.1.2.2): TVNIR_RS18005 (WP_015260516.1, 498 aa)
- NtpI, Archaeal/vacuolar-type H+-ATPase subunit I/STV1 (COG1269; EC 7.1.2.2): TVNIR_RS18030 (WP_015260521.1, 625 aa)
- NtpE, Archaeal/vacuolar-type H+-ATPase subunit E/Vma4 (COG1390; EC 7.1.2.2): TVNIR_RS18015 (WP_015260518.1, 212 aa)
- NtpD, Archaeal/vacuolar-type H+-ATPase subunit D/Vma8 (COG1394; EC 7.1.2.2): TVNIR_RS18000 (WP_015260515.1, 208 aa)
- NtpF, Archaeal/vacuolar-type H+-ATPase subunit F/Vma7 (COG1436; EC 7.1.2.2): TVNIR_RS18020 (WP_043740910.1, 107 aa)
- NtpC, Archaeal/vacuolar-type H+-ATPase subunit C/Vma6 (COG1527; EC 7.1.2.2): TVNIR_RS18035 (WP_015260522.1, 354 aa)
Not found in this genome: NtpH (COG2811)
